Selenocysteinyl-tRNA(Sec) biosynthesis in Liquorilactobacillus satsumensis DSM 16230 = JCM 12392

Class: Aminoacyl-tRNA biosynthesis. Proteins placed by automatic annotation (unreviewed entries).

Sub-pathway: L-seryl-tRNA(Sec) from L-serine and tRNA(Sec)
Step 1 of 1: serine--tRNA ligase (EC 6.1.1.11). Genes: serS (FD50_GL001846, A0A0R1UUR9)
  tRNA(Ser) + L-serine + ATP = L-seryl-tRNA(Ser) + AMP + diphosphate + H(+) [RHEA:12292]
  tRNA(Sec) + L-serine + ATP = L-seryl-tRNA(Sec) + AMP + diphosphate + H(+) [RHEA:42580]
